Tetrahydrofolate interconversion in Xanthomonas cerealis pv. cerealis

Class: One-carbon metabolism. Proteins placed by automatic annotation (unreviewed entries).

Member: glycine hydroxymethyltransferase (EC 2.1.2.1). Genes: glyA (E4A48_13760, A0A514EF09)
  (6R)-5,10-methylene-5,6,7,8-tetrahydrofolate + glycine + H2O = (6S)-5,6,7,8-tetrahydrofolate + L-serine [RHEA:15481]
Member: methylenetetrahydrofolate reductase (NADH) (EC 1.5.1.54); methylenetetrahydrofolate reductase [NAD(P)H] (EC 1.5.1.20). Genes: metF (E4A48_13495, A0A514EEW0)
  (6S)-5-methyl-5,6,7,8-tetrahydrofolate + NAD(+) = (6R)-5,10-methylene-5,6,7,8-tetrahydrofolate + NADH + H(+) [RHEA:19821]
Member: methenyltetrahydrofolate cyclohydrolase (EC 3.5.4.9); methylenetetrahydrofolate dehydrogenase (NADP(+)) (EC 1.5.1.5). Genes: folD (E4A48_06405, A0A514EBG6)
  (6R)-5,10-methenyltetrahydrofolate + H2O = (6R)-10-formyltetrahydrofolate + H(+) [RHEA:23700]
  (6R)-5,10-methylene-5,6,7,8-tetrahydrofolate + NADP(+) = (6R)-5,10-methenyltetrahydrofolate + NADPH [RHEA:22812]
